Nucleotide metabolism > pyrimidines > de novo biosynthesis
Oryza sativa ssp. japonica, MapMan bin assignment (PLAZA 5.0)

Identifier: 6.2.1
Parent bin: Nucleotide metabolism > pyrimidines
Child terms with annotated genes: Nucleotide metabolism > pyrimidines > de novo biosynthesis > carbamoyl phosphate synthetase heterodimer (1); Nucleotide metabolism > pyrimidines > de novo biosynthesis > aspartate transcarbamoylase (1); Nucleotide metabolism > pyrimidines > de novo biosynthesis > dihydroorotase (1); Nucleotide metabolism > pyrimidines > de novo biosynthesis > dihydroorotate dehydrogenase (1); Nucleotide metabolism > pyrimidines > de novo biosynthesis > UMP synthase (2); Nucleotide metabolism > pyrimidines > de novo biosynthesis > CTP synthetase (6)

Nucleotide metabolism > pyrimidines > de novo biosynthesis > carbamoyl phosphate synthetase heterodimer (1):
- LOC4330474 (carbamoyl-phosphate synthase small chain, chloroplastic-like)

Nucleotide metabolism > pyrimidines > de novo biosynthesis > aspartate transcarbamoylase (1):
- LOC4345071 (aspartate carbamoyltransferase, chloroplastic-like)

Nucleotide metabolism > pyrimidines > de novo biosynthesis > dihydroorotase (1):
- LOC4325542 (dihydroorotase, mitochondrial-like)

Nucleotide metabolism > pyrimidines > de novo biosynthesis > dihydroorotate dehydrogenase (1):
LOC4337396

Nucleotide metabolism > pyrimidines > de novo biosynthesis > UMP synthase (2):
LOC4325739, LOC4325740

Nucleotide metabolism > pyrimidines > de novo biosynthesis > CTP synthetase (6):
LOC107275437, LOC4324172, LOC4326656, LOC4339675, LOC4352499, Os05g0569700
